Pathway: Histidine metabolism - Acinetobacter lwoffii
KEGG pathway alw00340
Organism: Acinetobacter lwoffii (Prokaryotes > Bacteria > other Gammaproteobacteria > Acinetobacter)
Derived from the reference map by orthology, which does not show that the pathway is active here.
Class: Metabolism > Amino acid metabolism

Histidine biosynthesis, PRPP => histidine (module M00026, complete in this genome)
1. 5-Phospho-alpha-D-ribose 1-diphosphate <=> 1-(5-Phospho-D-ribosyl)-ATP. 1-(5-Phospho-D-ribosyl)-ATP + Diphosphate <=> ATP + 5-Phospho-alpha-D-ribose 1-diphosphate (R01071, EC 2.4.2.17). Catalysed by ATP phosphoribosyltransferase: FOB21_12880; ATP phosphoribosyltransferase regulatory subunit: FOB21_03960.
2. 1-(5-Phospho-D-ribosyl)-ATP => Phosphoribosyl-AMP. 1-(5-Phospho-D-ribosyl)-ATP + H2O <=> Phosphoribosyl-AMP + Diphosphate (R04035, EC 3.6.1.31). Catalysed by phosphoribosyl-AMP cyclohydrolase / phosphoribosyl-ATP pyrophosphohydrolase: FOB21_08185.
3. Phosphoribosyl-AMP => 5-(5-Phospho-D-ribosylaminoformimino)-1-(5-phosphoribosyl)-imidazole-4-carboxamide. Phosphoribosyl-AMP + H2O <=> 5-(5-Phospho-D-ribosylaminoformimino)-1-(5-phosphoribosyl)-imidazole-4-carboxamide (R04037, EC 3.5.4.19). Catalysed by phosphoribosyl-AMP cyclohydrolase / phosphoribosyl-ATP pyrophosphohydrolase: FOB21_08185.
4. 5-(5-Phospho-D-ribosylaminoformimino)-1-(5-phosphoribosyl)-imidazole-4-carboxamide <=> N-(5'-Phospho-D-1'-ribulosylformimino)-5-amino-1-(5''-phospho-D-ribosyl)-4-imidazolecarboxamide (R04640, EC 5.3.1.16). Catalysed by phosphoribosylformimino-5-aminoimidazole carboxamide ribotide isomerase: hisA (FOB21_11040).
5. N-(5'-Phospho-D-1'-ribulosylformimino)-5-amino-1-(5''-phospho-D-ribosyl)-4-imidazolecarboxamide => D-erythro-1-(Imidazol-4-yl)glycerol 3-phosphate. N-(5'-Phospho-D-1'-ribulosylformimino)-5-amino-1-(5''-phospho-D-ribosyl)-4-imidazolecarboxamide + L-Glutamine <=> D-erythro-1-(Imidazol-4-yl)glycerol 3-phosphate + 1-(5'-Phosphoribosyl)-5-amino-4-imidazolecarboxamide + L-Glutamate (R04558, EC 4.3.2.10). Catalysed by imidazole glycerol-phosphate synthase subunit HisF: hisF (FOB21_11015); imidazole glycerol-phosphate synthase subunit HisH: hisH (FOB21_11055).
6. D-erythro-1-(Imidazol-4-yl)glycerol 3-phosphate => 3-(Imidazol-4-yl)-2-oxopropyl phosphate. D-erythro-1-(Imidazol-4-yl)glycerol 3-phosphate <=> 3-(Imidazol-4-yl)-2-oxopropyl phosphate + H2O (R03457, EC 4.2.1.19). Catalysed by imidazoleglycerol-phosphate dehydratase: hisB (FOB21_11060).
7. 3-(Imidazol-4-yl)-2-oxopropyl phosphate <=> L-Histidinol phosphate. L-Histidinol phosphate + 2-Oxoglutarate <=> 3-(Imidazol-4-yl)-2-oxopropyl phosphate + L-Glutamate (R03243, EC 2.6.1.9). Catalysed by histidinol-phosphate aminotransferase: FOB21_04060, FOB21_12890.
8. L-Histidinol phosphate => L-Histidinol. Reaction R03013. No gene is listed for this step.
9. L-Histidinol => L-Histidinal. L-Histidinol + NAD+ <=> L-Histidinal + NADH + H+ (R03012, EC 1.1.1.23). Catalysed by histidinol dehydrogenase: hisD (FOB21_12885).
10. L-Histidinal => L-Histidine. L-Histidinal + H2O + NAD+ <=> L-Histidine + NADH + H+ (R01163, EC 1.1.1.23). Catalysed by histidinol dehydrogenase: hisD.

Further reactions
Imidazole-4-acetaldehyde => Imidazole-4-acetate. Imidazole-4-acetaldehyde + NAD+ + H2O <=> Imidazole-4-acetate + NADH + H+ (R04065, EC 1.2.1.3). Catalysed by aldehyde dehydrogenase (NAD+): FOB21_03025.

Modules complete in this genome
Histidine biosynthesis, PRPP => histidine (M00026)
